One subsystem of EMBL GEMs Thalassospira australica NP3b2, a genome-scale metabolic model of Thalassospira australica NP3b2: 4 reactions and 3 genes.
The model file names no subsystems; reactions are grouped by the subsystem or pathway that their identifiers have in BiGG, VMH, KEGG or MetaCyc, so a group may be only a fragment of its pathway.

reaction | equation | compartment | EC | gene rule | PMID
FMNH2 dependent monooxygenase | Reduced FMN + O2 + Taurine -> Aminoacetaldehyde + FMN + H+ + H2O + Sulfite | cytosol | - | - | -
Aminoacetaldehyde oxidation | Aminoacetaldehyde + H2O + Nicotinamide adenine dinucleotide -> Glycine + 2 H+ + Nicotinamide adenine dinucleotide - reduced | cytosol | - | WP_033067661.1 | -
Sulfite reductase (NADPH2) | 5 H+ + 3 Nicotinamide adenine dinucleotide phosphate - reduced + Sulfite -> 3 H2O + Hydrogen sulfide + 3 Nicotinamide adenine dinucleotide phosphate | cytosol | 1.8.1.2 | WP_033067581.1 and WP_052065995.1 | -
Metanesulfonate reductase  NADPH2 | 3 H2O + 3 Nicotinamide adenine dinucleotide phosphate + Methanethiol <-> 4 H+ + Methanesulfonate + 3 Nicotinamide adenine dinucleotide phosphate - reduced | cytosol | 1.8.2.2 | - | -

Genes: WP_033067661.1, WP_033067581.1, WP_052065995.1

Subsystem: Sulfur metabolism